# Enzyme classification > EC_2 transferases > EC_2.4 glycosyltransferase

Organism: Carica papaya
Source: MapMan bin assignment (PLAZA 5.0)

Genes assigned to this bin (100):
Cpa.g.c27001.5, Cpa.g.c30463.2, Cpa.g.c32224, Cpa.g.c33896, Cpa.g.c40501, Cpa.g.c41702, Cpa.g.c44595, Cpa.g.c44999, Cpa.g.c47708, Cpa.g.sc1.22, Cpa.g.sc1.23, Cpa.g.sc1028.3, Cpa.g.sc104.29, Cpa.g.sc1056.1, Cpa.g.sc106.99, Cpa.g.sc112.64, Cpa.g.sc1205.1, Cpa.g.sc1205.2, Cpa.g.sc1205.3, Cpa.g.sc124.34, Cpa.g.sc129.52, Cpa.g.sc135.8, Cpa.g.sc157.21, Cpa.g.sc157.30, Cpa.g.sc158.11,
Cpa.g.sc163.13, Cpa.g.sc178.5, Cpa.g.sc19.19, Cpa.g.sc19.242, Cpa.g.sc19.243, Cpa.g.sc19.244, Cpa.g.sc19.245, Cpa.g.sc19.246, Cpa.g.sc198.12, Cpa.g.sc2.137, Cpa.g.sc2.171, Cpa.g.sc2.368, Cpa.g.sc208.1, Cpa.g.sc21.166, Cpa.g.sc23.38, Cpa.g.sc233.21, Cpa.g.sc233.22, Cpa.g.sc233.23, Cpa.g.sc233.24, Cpa.g.sc233.25, Cpa.g.sc233.26, Cpa.g.sc2573.1, Cpa.g.sc3.218, Cpa.g.sc3.3, Cpa.g.sc34.46,
Cpa.g.sc36.150, Cpa.g.sc36.152, Cpa.g.sc36.153, Cpa.g.sc3659.2, Cpa.g.sc38.50, Cpa.g.sc42.123, Cpa.g.sc42.124, Cpa.g.sc452.5, Cpa.g.sc46.189, Cpa.g.sc5.137, Cpa.g.sc5.138, Cpa.g.sc5.139, Cpa.g.sc5.142, Cpa.g.sc5.143, Cpa.g.sc5.145, Cpa.g.sc5.146, Cpa.g.sc5.341, Cpa.g.sc5.342, Cpa.g.sc50.100, Cpa.g.sc55.12, Cpa.g.sc55.73, Cpa.g.sc59.17, Cpa.g.sc59.18, Cpa.g.sc59.19, Cpa.g.sc6.92,
Cpa.g.sc64.59, Cpa.g.sc69.13, Cpa.g.sc7.119, Cpa.g.sc70.34, Cpa.g.sc8.121, Cpa.g.sc8.136, Cpa.g.sc8.227, Cpa.g.sc8.229, Cpa.g.sc8.266, Cpa.g.sc8.271, Cpa.g.sc80.9, Cpa.g.sc81.27, Cpa.g.sc81.29, Cpa.g.sc81.31, Cpa.g.sc81.32, Cpa.g.sc81.38, Cpa.g.sc81.40, Cpa.g.sc81.42, Cpa.g.sc81.46, Cpa.g.sc84.101, Cpa.g.sc84.97, Cpa.g.sc85.124, Cpa.g.sc85.125, Cpa.g.sc90.21, Cpa.g.sc95.62

Identifier: 50.2.4
Parent bin: Enzyme classification > EC_2 transferases
